Chromatin organisation > post-translational histone modification > histone lysine methylation > class-I histone methyltransferase activities > PRC2 histone methylation complex > VRN/FIS/EMF core subcomplexes > catalytic component CLF/SWN/MEA
Triticum dicoccoides, MapMan bin assignment (PLAZA 5.0)

Identifier: 12.3.3.2.1.1.4
Parent bin: Chromatin organisation > post-translational histone modification > histone lysine methylation > class-I histone methyltransferase activities > PRC2 histone methylation complex > VRN/FIS/EMF core subcomplexes

Genes assigned to this bin (4):
LOC119285509, LOC119296293, LOC119332633, LOC119335528
